Pathway: Caprolactam degradation - Xenorhabdus budapestensis
KEGG pathway xbu00930
Organism: Xenorhabdus budapestensis (Prokaryotes > Bacteria > Enterobacteria > Xenorhabdus)
Genes are placed on KEGG's reference pathway by orthology. The organism may not use every step.
Class: Metabolism > Xenobiotics biodegradation and metabolism

## Reactions
5-Carboxy-2-pentenoyl-CoA => (3S)-3-Hydroxyadipyl-CoA. 5-Carboxy-2-pentenoyl-CoA + H2O <=> (3S)-3-Hydroxyadipyl-CoA (R06942, EC 4.2.1.17). Catalysed by enoyl-CoA hydratase: HGO23_00635; 3-hydroxyacyl-CoA dehydrogenase / enoyl-CoA hydratase / 3-hydroxybutyryl-CoA epimerase: fadJ (HGO23_07385); 3-hydroxyacyl-CoA dehydrogenase / enoyl-CoA hydratase / 3-hydroxybutyryl-CoA epimerase / enoyl-CoA isomerase: fadB (HGO23_03865).
(3S)-3-Hydroxyadipyl-CoA => 3-Oxoadipyl-CoA. (3S)-3-Hydroxyadipyl-CoA + NAD+ <=> 3-Oxoadipyl-CoA + NADH + H+ (R06941, EC 1.1.1.35). Catalysed by 3-hydroxyacyl-CoA dehydrogenase / enoyl-CoA hydratase / 3-hydroxybutyryl-CoA epimerase: fadJ; 3-hydroxyacyl-CoA dehydrogenase / enoyl-CoA hydratase / 3-hydroxybutyryl-CoA epimerase / enoyl-CoA isomerase: fadB.
